Organism: Halomonas aestuarii. Proteins placed by automatic annotation (unreviewed entries).

Sub-pathway: 3-deoxy-D-manno-octulosonate from D-ribulose 5-phosphate
Step 2 of 3: 3-deoxy-8-phosphooctulonate synthase (EC 2.5.1.55). Genes: kdsA (BOX17_10215, A0A1J0VGY7)
  D-arabinose 5-phosphate + phosphoenolpyruvate + H2O = 3-deoxy-alpha-D-manno-2-octulosonate-8-phosphate + phosphate [RHEA:14053]

Pathway: 3-deoxy-D-manno-octulosonate biosynthesis (carbohydrate biosynthesis) in Halomonas aestuarii.
